Lipoprotein biosynthesis (signal peptide cleavage) in Thiohalophilus thiocyanatoxydans

Class: Protein modification. Proteins placed by automatic annotation (unreviewed entries).

Other members. Genes: lspA (EDC23_2731, A0A4R8IN93)
